Serratia marcescens UMH10

Carbohydrate-active enzymes of this genome, by CAZy family (locus or protein name [GenBank protein]).
Taxonomy ID: 615
Lineage: cellular organisms; Bacteria; Pseudomonadati; Pseudomonadota; Gammaproteobacteria; Enterobacterales; Yersiniaceae; Serratia
Glycoside Hydrolases (GH) in 46 proteins; GlycosylTransferases (GT) in 49 proteins; Carbohydrate Esterases (CE) in 2 proteins; Auxiliary Activitys (AA) in 1 proteins; Carbohydrate-Binding Modules (CBM) in 11 proteins

GH1 (5): BVG92_21935 [ASM23984.1]; BVG92_24050 [ASM24349.1]; BVG92_00755 [ASM20083.1]; BVG92_08245 [ASM21454.1]; BVG92_09120 [ASM21612.1]
GH2 (2): BVG92_06445 [ASM21118.1]; BVG92_12585 (LacZ) [ASM22264.1]
GH3 (3): BVG92_06165 [ASM21073.1]; BVG92_03320 [ASM20548.1]; BVG92_07965 [ASM21400.1]
GH4 (2): BVG92_19745 [ASM23573.1]; BVG92_06665 [ASM21159.1]
GH8 (1): BVG92_22055 [ASM24683.1]
GH13 (3): BVG92_23735 [ASM24294.1]; BVG92_21460 [ASM23895.1]; BVG92_03450 [ASM20572.1]
GH18 (2): BVG92_21990 [ASM23992.1]; BVG92_10290 [ASM21835.1]
GH18+CBM12 (1): BVG92_02405 [ASM20385.1]
GH18+CBM5 (1): BVG92_14550 [ASM22617.1]
GH20 (2): BVG92_23755 [ASM24297.1]; BVG92_02450 [ASM20394.1]
GH23 (5): BVG92_18045 [ASM23258.1]; BVG92_17505 [ASM23162.1]; BVG92_24675 [ASM24467.1]; BVG92_15420 [ASM22780.1]; BVG92_07275 [ASM21271.1]
GH23+CBM50+CBM50 (1): BVG92_00990 [ASM24483.1]
GH24 (1): BVG92_00885 [ASM20104.1]
GH31 (1): BVG92_15175 [ASM22734.1]
GH32 (2): BVG92_17990 [ASM24653.1]; BVG92_07035 [ASM21228.1]
GH39 (1): BVG92_04510 [ASM20765.1]
GH63 (1): BVG92_06430 [ASM21115.1]
GH73 (1): BVG92_11375 [ASM22040.1]
GH77 (1): BVG92_19955 [ASM23614.1]
GH102 (1): BVG92_16200 [ASM22923.1]
GH103 (2): BVG92_10435 [ASM21863.1]; BVG92_14130 [ASM22547.1]
GH123 (1): BVG92_09390 [ASM21662.1]
GH186 (1): BVG92_05875 (MdoG) [ASM21019.1]
GHnc (2): BVG92_17745 [ASM23205.1]; BVG92_06080 [ASM21056.1]
GT1 (1): BVG92_00125 [ASM19965.1]
GT2 (12): BVG92_20860 [ASM23783.1]; BVG92_20900 [ASM23791.1]; BVG92_22045 (BcsA) [ASM24003.1]; BVG92_11050 [ASM21978.1]; BVG92_07385 [ASM21292.1]; BVG92_04620 [ASM20784.1]; BVG92_12925 [ASM22325.1]; BVG92_11040 [ASM21976.1]; BVG92_10725 [ASM21916.1]; BVG92_04615 [ASM20783.1]; BVG92_04505 [ASM20764.1]; BVG92_05880 [ASM21020.1]
GT4 (8): BVG92_20850 [ASM23781.1]; BVG92_20885 [ASM23788.1]; BVG92_20880 [ASM23787.1]; BVG92_04515 [ASM20766.1]; BVG92_04525 [ASM20768.1]; BVG92_04490 [ASM20762.1]; BVG92_11045 [ASM21977.1]; BVG92_04610 [ASM20782.1]
GT5 (1): BVG92_20000 [ASM23622.1]
GT9 (5): BVG92_20845 [ASM23780.1]; BVG92_20890 [ASM23789.1]; BVG92_20875 [ASM23786.1]; BVG92_20840 [ASM23779.1]; BVG92_12455 [ASM22239.1]
GT19 (1): BVG92_16025 [ASM22893.1]
GT20 (1): BVG92_24150 (fragment) [ASM24369.1]
GT26 (1): BVG92_22165 [ASM24025.1]
GT28 (1): BVG92_00380 [ASM20014.1]
GT30 (1): BVG92_20895 [ASM23790.1]
GT35 (2): BVG92_19995 [ASM23621.1]; BVG92_19960 [ASM23615.1]
GT51 (4): BVG92_18480 [ASM23342.1]; BVG92_19845 [ASM23593.1]; BVG92_17215 [ASM23109.1]; BVG92_16125 [ASM22910.1]
GT56 (1): BVG92_22155 [ASM24023.1]
GT73 (1): BVG92_12465 [ASM22241.1]
GT83 (1): BVG92_07400 [ASM21294.1]
GT119 (2): BVG92_00375 [ASM20013.1]; BVG92_02260 [ASM20362.1]
GT120 (1): BVG92_22160 [ASM24024.1]
GT121 (3): BVG92_20855 [ASM23782.1]; BVG92_12460 [ASM22240.1]; BVG92_18805 [ASM23403.1]
GT123 (1): BVG92_04485 [ASM20761.1]
GTnc (1): BVG92_04480 [ASM24512.1]
CE9 (1): BVG92_02420 [ASM20388.1]
CE11 (1): BVG92_00410 [ASM20020.1]
AA10 (1): BVG92_14560 [ASM22619.1]
CBM34+GH13 (1): BVG92_01590 [ASM20232.1]
CBM48+GH13 (2): BVG92_20015 [ASM23625.1]; BVG92_20010 [ASM23624.1]
CBM50 (4): BVG92_00700 [ASM20074.1]; BVG92_16475 [ASM22972.1]; BVG92_10870 [ASM21944.1]; BVG92_10530 [ASM21881.1]
CBM50+CBM50 (1): BVG92_23185 [ASM24196.1]